Organism: Desulfoluna butyratoxydans. Proteins placed by automatic annotation (unreviewed entries).

Sub-pathway: D-glyceraldehyde 3-phosphate and glycerone phosphate from D-glucose
Step 2 of 4: glucose-6-phosphate isomerase (EC 5.3.1.9). Genes: pgi (MSL71_43800, A0A4U8YS30)
  alpha-D-glucose 6-phosphate = beta-D-fructose 6-phosphate [RHEA:11816]
Step 3 of 4: diphosphate--fructose-6-phosphate 1-phosphotransferase (EC 2.7.1.90). Genes: MSL71_37490 (A0A4U8YPF3)
  beta-D-fructose 6-phosphate + diphosphate = beta-D-fructose 1,6-bisphosphate + phosphate + H(+) [RHEA:13613]
Step 3 of 4: 6-phosphofructokinase (EC 2.7.1.11); diphosphate--fructose-6-phosphate 1-phosphotransferase (EC 2.7.1.90). Genes: pfkA (MSL71_3010, A0A4U8YHF8)
  beta-D-fructose 6-phosphate + ATP = beta-D-fructose 1,6-bisphosphate + ADP + H(+) [RHEA:16109]
  beta-D-fructose 6-phosphate + diphosphate = beta-D-fructose 1,6-bisphosphate + phosphate + H(+) [RHEA:13613]

Sub-pathway: D-glyceraldehyde 3-phosphate from glycerone phosphate
Step 1 of 1: triose-phosphate isomerase (EC 5.3.1.1). Genes: tpiA (MSL71_40840, A0A4U8YRC8), tpiA (MSL71_49600, A0A4U8YSA5)
  D-glyceraldehyde 3-phosphate = dihydroxyacetone phosphate [RHEA:18585]

Sub-pathway: pyruvate from D-glyceraldehyde 3-phosphate
Step 2 of 5: phosphoglycerate kinase (EC 2.7.2.3). Genes: pgk (MSL71_24030, A0A4U8YMJ8), pgk (MSL71_40920, A0A4V6YUF3)
  (2R)-3-phosphoglycerate + ATP = (2R)-3-phospho-glyceroyl phosphate + ADP [RHEA:14801]
Step 3 of 5: phosphoglycerate mutase (2,3-diphosphoglycerate-dependent) (EC 5.4.2.11); phosphoglycerate mutase (2,3-diphosphoglycerate-independent) (EC 5.4.2.12). Genes: gpmI (MSL71_12120, A0A4U8YJK2), gpmI (MSL71_40830, A0A4U8YSU0)
  (2R)-2-phosphoglycerate = (2R)-3-phosphoglycerate [RHEA:15901]
Step 4 of 5: phosphopyruvate hydratase (EC 4.2.1.11). Genes: eno (MSL71_38790, A0A4U8YPR6), eno (MSL71_40890, A0A4U8YQ80)
  (2R)-2-phosphoglycerate = phosphoenolpyruvate + H2O [RHEA:10164]
Step 5 of 5: pyruvate kinase (EC 2.7.1.40). Genes: MSL71_11350 (A0A4U8YJA5), MSL71_40900 (A0A4U8YQA8)
  pyruvate + ATP = phosphoenolpyruvate + ADP + H(+) [RHEA:18157]

Pathway: glycolysis (carbohydrate degradation) in Desulfoluna butyratoxydans.
